# Cyanoamino acid metabolism - Luteimicrobium xylanilyticum
KEGG pathway lxl00460
Organism: Luteimicrobium xylanilyticum (Prokaryotes > Bacteria > Actinomycetota > Luteimicrobium)
Genes are placed on KEGG's reference pathway by orthology. The organism may not use every step.
Class: Metabolism > Metabolism of other amino acids

Reactions:
- 3-Cyano-L-alanine => gamma-Glutamyl-beta-cyanoalanine. 3-Cyano-L-alanine + L-Glutamate <=> gamma-Glutamyl-beta-cyanoalanine + H2O (R03970, EC 2.3.2.2). Catalysed by gamma-glutamyltranspeptidase / glutathione hydrolase: KDY119_00244.
- 3-Aminopropiononitrile => gamma-Glutamyl-beta-aminopropiononitrile. 3-Aminopropiononitrile + L-Glutamate <=> gamma-Glutamyl-beta-aminopropiononitrile + H2O (R03971, EC 2.3.2.2). Catalysed by gamma-glutamyltranspeptidase / glutathione hydrolase: KDY119_00244.
- Dhurrin => (S)-4-Hydroxymandelonitrile. Dhurrin + H2O <=> (S)-4-Hydroxymandelonitrile + beta-D-Glucose (R10035, EC 3.2.1.21). Catalysed by beta-glucosidase: KDY119_02460, KDY119_00942, bglX (KDY119_00136), KDY119_00151, KDY119_01917, KDY119_02773, KDY119_02871, KDY119_02872, KDY119_00538, KDY119_00668; beta-glucosidase: KDY119_02466, KDY119_02666, bglB (KDY119_02163).
- Glycine <=> L-Serine. 5,10-Methylenetetrahydrofolate + Glycine + H2O <=> Tetrahydrofolate + L-Serine (R00945, EC 2.1.2.1). Catalysed by glycine hydroxymethyltransferase: glyA (KDY119_00955).
- Prunasin => Mandelonitrile. Prunasin + H2O <=> Mandelonitrile + D-Glucose (R02558, EC 3.2.1.21). Catalysed by beta-glucosidase: KDY119_02460, KDY119_00942, bglX, KDY119_00151, KDY119_01917, KDY119_02773, KDY119_02871, KDY119_02872, KDY119_00538, KDY119_00668; beta-glucosidase: KDY119_02466, KDY119_02666, bglB.
- Amygdalin => Prunasin. Prunasin + D-Glucose <=> Amygdalin + H2O (R02985, EC 3.2.1.21). Catalysed by beta-glucosidase: KDY119_02460, KDY119_00942, bglX, KDY119_00151, KDY119_01917, KDY119_02773, KDY119_02871, KDY119_02872, KDY119_00538, KDY119_00668; beta-glucosidase: KDY119_02466, KDY119_02666, bglB.
- Lotaustralin => (2R)-2-Hydroxy-2-methylbutanenitrile. Lotaustralin + H2O <=> (2R)-2-Hydroxy-2-methylbutanenitrile + beta-D-Glucose (R10039, EC 3.2.1.21). Catalysed by beta-glucosidase: KDY119_02460, KDY119_00942, bglX, KDY119_00151, KDY119_01917, KDY119_02773, KDY119_02871, KDY119_02872, KDY119_00538, KDY119_00668; beta-glucosidase: KDY119_02466, KDY119_02666, bglB.
- Linamarin => Acetone cyanohydrin. Linamarin + H2O <=> Acetone cyanohydrin + beta-D-Glucose (R10040, EC 3.2.1.21). Catalysed by beta-glucosidase: KDY119_02460, KDY119_00942, bglX, KDY119_00151, KDY119_01917, KDY119_02773, KDY119_02871, KDY119_02872, KDY119_00538, KDY119_00668; beta-glucosidase: KDY119_02466, KDY119_02666, bglB.
